EMBL GEMs Thermobifida fusca YX: genome-scale metabolic model of Thermobifida fusca YX
Built automatically with CarveMe from the RefSeq genome (Machado et al. 2018, PMID 30192979).

The model has 1404 reactions, 1038 metabolites and 677 genes. Metabolites by compartment: cytosol 751, extracellular space 152, periplasm 135.
The model file names no subsystems; reactions are grouped by the subsystem or pathway that their identifiers have in BiGG, VMH, KEGG or MetaCyc, so a group may be only a fragment of its pathway.

Subsystems (reactions, genes):
- Exchange and demand reactions: 153, 0
- Cofactor and Prosthetic Group Biosynthesis: 124, 108
- Cell Envelope Biosynthesis: 98, 33
- Transport, Inner Membrane: 96, 44
- Glycerophospholipid metabolism: 77, 19
- Alternate Carbon Metabolism: 76, 69
- Nucleotide Salvage Pathway: 75, 46
- Transport: 65, 54
- Transport, Outer Membrane Porin: 61, 4
- Membrane Lipid Metabolism: 51, 21
- Arginine and proline metabolism: 32, 30
- Transport, extracellular: 29, 14
- Inorganic Ion Transport and Metabolism: 29, 12
- Purine and Pyrimidine Biosynthesis: 20, 24
- Glycolysis / Gluconeogenesis: 20, 24
- Tyrosine, Tryptophan, and Phenylalanine Metabolism: 20, 19
- Valine, leucine, and isoleucine metabolism: 18, 17
- Methionine Metabolism: 16, 11
- Reactions with no subsystem: 14, 9
- Threonine and Lysine Metabolism: 12, 13
- Cysteine Metabolism: 11, 16
- Histidine metabolism: 11, 13
- Oxidative Phosphorylation: 11, 15
- Folate Metabolism: 11, 10
- Transport, Outer Membrane: 10, 3
- Citric Acid Cycle: 10, 12
- Aromatic Compound degradation: 10, 8
- Pyruvate metabolism: 9, 9
- Pentose phosphate pathway: 9, 8
- 4 hydroxyphenylacetate catabolism: 7, 3
- Methylglyoxal Metabolism: 7, 8
- Phosphate and sulfur: 7, 1
- Anaplerotic Reactions: 7, 8
- PHAs Metabolism: 6, 1
- Aromatic Compounds Degradation, B Ketoadipate pathway: 6, 1
- Carbohydrates and related molecules: 6, 3
- Alanine and Aspartate Metabolism: 6, 6
- Lysine metabolism: 6, 3
- Glycine and Serine Metabolism: 6, 8
- Lipids: 5, 4
- Nitrogen metabolism: 5, 2
- Murein Biosynthesis: 5, 4
- Vitamins and Cofactor Biosynthesis: 4, 4
- Murein Recycling: 4, 1
- TCA cycle: 4, 1
- Redox Metabolism: 4, 5
- Polyprenyl Metabolism: 4, 1
- Valine, leucine and isoleucine degradation: 4, 3
- Sulfur metabolism: 4, 3
- Fatty Acid Degradation: 3, 6
- Propanoate metabolism: 3, 4
- Butanoate metabolism: 3, 2
- Nucleotide Metabolism: 3, 3
- Amino Acid Metabolism: 3, 5
- Glycerolipid metabolism: 3, 3
- Amino acids and related molecules: 3, 2
- Cellulose Metabolism: 3, 1
- Membrane bioenergetics: 3, 3
- Fatty acid activation: 3, 4
- Fatty Acid Metabolism: 3, 1
- Galactose metabolism: 3, 0
- Glucan Metabolism: 3, 1
- Glutamate metabolism: 3, 4
- Mannan Metabolism: 3, 1
- Xylan Metabolism: 3, 2
- Tyrosine metabolism: 2, 1
- Nucleotides: 2, 3
- Purine synthesis: 2, 1
- Glycine, serine and threonine metabolism: 2, 2
- Alternate Carbon and Nitrogen source, Amines and Polyamines Metabolism: 2, 2
- Starch and sucrose metabolism: 2, 2
- Pyrimidine metabolism: 2, 1
- Folate biosynthesis: 2, 2
- Riboflavin metabolism: 2, 1
- Energy Metabolism: 2, 3
- Glyoxylate and dicarboxylate metabolism: 2, 3
- Glyoxylate Metabolism: 2, 1
- Purine metabolism: 2, 2
- Central Metabolism: 2, 3
- NAD Metabolism: 2, 1
- Biomass and maintenance functions: 2, 3
- Gluconeogenesis: 2, 2
- Cofactor Metabolism: 2, 2
- Ubiquinone and other terpenoid-quinone biosynthesis: 1, 1
- Benzoate degradation: 1, 2
- Aminosugars metabolism: 1, 1
- IMP Biosynthesis: 1, 3
- Ubiquinone Biosynthesis: 1, 1
- Starch metabolism: 1, 1
- Urea cycle/amino group metabolism: 1, 1
- Other Amino Acid Metabolism: 1, 0
- Secondary transporters: 1, 0
- UTP/CTP de novo Synthesis: 1, 1
- Methane metabolism: 1, 2
- Respiratory chain: 1, 2
- One carbon pool by folate: 1, 2
- Glycogen Metabolism: 1, 1
- Calvin cycle/Pentose phosphate pathway: 1, 0
- Glutathione metabolism: 1, 1
- Glycine, serine, alanine, and threonine metabolism: 1, 1
- Channel-type facilitator: 1, 3
- Fructose and mannose metabolism: 1, 2
- Inositol phosphate metabolism: 1, 1
- 1 2 Propanediol Catabolism: 1, 1
- Inositol Metabolism: 1, 1
- Nicotinate and nicotinamide metabolism: 1, 1
- Other: 1, 0
- Respiration: 1, 1
- CoA Biosynthesis: 1, 1
- Vitamin B6 metabolism: 1, 1
- Pyridoxine Metabolism: 1, 1
- Alternate Carbon source: 1, 0
- Alanine, aspartate and glutamate metabolism: 1, 0
- Oxidoreduction of electron transfer metabolites: 1, 1
- Cofactor and Prosthetic Group Metabolism: 1, 3
- Thiamine metabolism: 1, 1
- Tryptophan metabolism: 1, 1
- Aromatic Compounds Degradation, Toluene Pathway: 1, 0

Biomass reaction Biomass reaction: 0.000215957 10-Formyltetrahydrofolate + 0.497466 L-Alanine + 0.000215957 S-Adenosyl-L-methionine + 0.286451 L-Arginine + 0.233442 L-Asparagine + 0.233442 L-Aspartate + 52.4155 ATP + 0.00504062 Calcium + 0.00504062 Chloride + 0.000557809 Coenzyme A + 9.68419e-05 Co2+ + 0.129292 CTP + 0.000686609 Cu2+ + 0.0886878 L-Cysteine + 0.0253397 DATP + 0.0261638 DCTP + 0.0261638 DGTP + 0.0253397 DTTP + 0.000215957 Flavin adenine dinucleotide oxidized + 0.00650293 Fe2+ + 0.00756142 Fe3+ + 0.254849 L-Glutamine + 0.254849 L-Glutamate + 0.59329 Glycine + 0.208303 GTP + 47.0666 H2O + 0.0917461 L-Histidine + 0.281354 L-Isoleucine + 0.189029 Potassium + 0.436303 L-Leucine + 0.332324 L-Lysine + 0.148832 L-Methionine + 0.00840103 Magnesium + 0.000215957 5,10-Methylenetetrahydrofolate + 0.000669178 Mn2+ + 9.68419e-05 Menaquinol 8 + 0.00177318 Nicotinamide adenine dinucleotide + 0.000432883 Nicotinamide adenine dinucleotide phosphate + 0.179414 L-Phenylalanine + 0.214074 L-Proline + 0.000215957 Pyridoxal 5'-phosphate + 0.000215957 Riboflavin + 0.208977 L-Serine + 0.004201 Sulfate + 0.000215957 5,6,7,8-Tetrahydrofolate + 0.000215957 Thiamine diphosphate + 0.245675 L-Threonine + 0.0550478 L-Tryptophan + 0.133541 L-Tyrosine + 0.0968419 Undecaprenyl-diphospho-N-acetylmuramoyl-(N-acetylglucosamine)-L-ala-D-glu-meso-2,6-diaminopimeloyl-D-ala-D-ala + 0.139553 UTP + 0.409798 L-Valine + 0.000330231 Zinc => 52.2462 ADP + 52.2462 H+ + 52.242 Phosphate + 0.749462 Diphosphate